MDP0000125317 targets (part 7 of 10)
Malus domestica, PlantRegMap

Method: promoter scan with the factor's binding motif, no further support

Genes with the motif in their promoter, continued:
MDP0000280855, MDP0000314716, MDP0000124927, MDP0000913810, MDP0000280921, MDP0000196131, MDP0000097759, MDP0000191818, MDP0000690168, MDP0000158074, MDP0000455922, MDP0000128567, MDP0000266840, MDP0000119038, MDP0000271048, MDP0000491107, MDP0000363586, MDP0000088302, MDP0000134904, MDP0000263680, MDP0000194521, MDP0000307944, MDP0000804233, MDP0000285658, MDP0000130179,
MDP0000212156, MDP0000481314, MDP0000348883, MDP0000301476, MDP0000640764, MDP0000145652, MDP0000860039, MDP0000400817, MDP0000403972, MDP0000202220, MDP0000165516, MDP0000314370, MDP0000163549, MDP0000631393, MDP0000136940, MDP0000352520, MDP0000216825, MDP0000131675, MDP0000925901, MDP0000915810, MDP0000244462, MDP0000014145, MDP0000436829, MDP0000154589, MDP0000585511,
MDP0000909874, MDP0000806021, MDP0000228938, MDP0000354324, MDP0000320263, MDP0000137627, MDP0000498356, MDP0000841002, MDP0000156412, MDP0000373964, MDP0000212118, MDP0000306704, MDP0000217823, MDP0000449615, MDP0000259063, MDP0000646902, MDP0000632082, MDP0000152128, MDP0000289822, MDP0000169311, MDP0000226594, MDP0000792906, MDP0000306640, MDP0000251352, MDP0000694890,
MDP0000860850, MDP0000926322, MDP0000835086, MDP0000396450, MDP0000508628, MDP0000284213, MDP0000576633, MDP0000834242, MDP0000010811, MDP0000135858, MDP0000917175, MDP0000940692, MDP0000763250, MDP0000155303, MDP0000219042, MDP0000282099, MDP0000505897, MDP0000314921, MDP0000137179, MDP0000317079, MDP0000280497, MDP0000467504, MDP0000320298, MDP0000604899, MDP0000255676,
MDP0000475754, MDP0000218992, MDP0000588485, MDP0000143749, MDP0000249250, MDP0000311948, MDP0000443362, MDP0000742436, MDP0000148555, MDP0000729750, MDP0000230910, MDP0000273740, MDP0000119779, MDP0000181157, MDP0000256949, MDP0000258747, MDP0000887287, MDP0000134765, MDP0000217778, MDP0000210917, MDP0000210867, MDP0000151825, MDP0000194993, MDP0000715186, MDP0000258639,
MDP0000288622, MDP0000018462, MDP0000752882, MDP0000871598, MDP0000178363, MDP0000226530, MDP0000184606, MDP0000234250, MDP0000205889, MDP0000613625, MDP0000908678, MDP0000130657, MDP0000140212, MDP0000819360, MDP0000803527, MDP0000295151, MDP0000868587, MDP0000130014, MDP0000473967, MDP0000231031, MDP0000317856, MDP0000131980, MDP0000192937, MDP0000333376, MDP0000264325,
MDP0000297616, MDP0000286087, MDP0000188771, MDP0000176334, MDP0000298345, MDP0000119104, MDP0000374501, MDP0000308806, MDP0000492194, MDP0000138902, MDP0000525742, MDP0000119541, MDP0000509072, MDP0000547462, MDP0000268045, MDP0000232225, MDP0000358823, MDP0000286471, MDP0000278577, MDP0000344940, MDP0000196003, MDP0000035607, MDP0000262757, MDP0000922476, MDP0000234947,
MDP0000465343, MDP0000129015, MDP0000162671, MDP0000150085, MDP0000303573, MDP0000822395, MDP0000139392, MDP0000273764, MDP0000149974, MDP0000228139, MDP0000256239, MDP0000215191, MDP0000185293, MDP0000123771, MDP0000257655, MDP0000370184, MDP0000186977, MDP0000249122, MDP0000294062, MDP0000205620, MDP0000358386, MDP0000231611, MDP0000281414, MDP0000482042, MDP0000220793,
MDP0000309058, MDP0000179895, MDP0000300243, MDP0000322543, MDP0000166312, MDP0000207693, MDP0000162808, MDP0000144533, MDP0000129139, MDP0000261986, MDP0000118774, MDP0000089136, MDP0000121763, MDP0000157236, MDP0000840152, MDP0000862950, MDP0000787137, MDP0000300652, MDP0000236006, MDP0000269857, MDP0000297103, MDP0000915616, MDP0000222627, MDP0000213564, MDP0000754365,
MDP0000769681, MDP0000257361, MDP0000233619, MDP0000185254, MDP0000143143, MDP0000185212, MDP0000204962, MDP0000260154, MDP0000186912, MDP0000128792, MDP0000262802, MDP0000236589, MDP0000313267, MDP0000261585, MDP0000232291, MDP0000227882, MDP0000128715, MDP0000184069, MDP0000126221, MDP0000242277, MDP0000607705, MDP0000337368, MDP0000295912, MDP0000150006, MDP0000285426,
MDP0000257194, MDP0000247777, MDP0000245548, MDP0000789750, MDP0000237298, MDP0000372258, MDP0000222306, MDP0000151003, MDP0000211143, MDP0000293722, MDP0000265310, MDP0000230506, MDP0000236137, MDP0000717000, MDP0000276122, MDP0000219066, MDP0000667723, MDP0000847949, MDP0000311088, MDP0000244536, MDP0000293156, MDP0000204495, MDP0000211733, MDP0000552725, MDP0000321353,
MDP0000700875, MDP0000219037, MDP0000845065, MDP0000162566, MDP0000242247, MDP0000670832, MDP0000716151, MDP0000309916, MDP0000885010, MDP0000249821, MDP0000228800, MDP0000135047, MDP0000081043, MDP0000206653, MDP0000314192, MDP0000195183, MDP0000175588, MDP0000272525, MDP0000274033, MDP0000314836, MDP0000153920, MDP0000791226, MDP0000144712, MDP0000205030, MDP0000365812,
MDP0000298072, MDP0000580721, MDP0000337892, MDP0000509768, MDP0000232945, MDP0000621864, MDP0000939172, MDP0000197479, MDP0000304106, MDP0000276013, MDP0000186531, MDP0000277167, MDP0000188336, MDP0000144266, MDP0000573537, MDP0000296197, MDP0000305558, MDP0000303386, MDP0000319500, MDP0000214313, MDP0000435249, MDP0000599993, MDP0000185635, MDP0000208334, MDP0000146618,
MDP0000138221, MDP0000336695, MDP0000305218, MDP0000333691, MDP0000156478, MDP0000168692, MDP0000273279, MDP0000168485, MDP0000796594, MDP0000134283, MDP0000132810, MDP0000154962, MDP0000214784, MDP0000509613, MDP0000292654, MDP0000334585, MDP0000291624, MDP0000282752, MDP0000294077, MDP0000222562, MDP0000125892, MDP0000770904, MDP0000390042, MDP0000673779, MDP0000317920,
MDP0000266454, MDP0000226700, MDP0000290932, MDP0000943140, MDP0000163526, MDP0000467245, MDP0000525936, MDP0000861390, MDP0000243329, MDP0000266692, MDP0000818967, MDP0000318603, MDP0000129708, MDP0000154720, MDP0000266472, MDP0000221781, MDP0000257357, MDP0000791959, MDP0000185398, MDP0000889408, MDP0000194779, MDP0000322563, MDP0000251747, MDP0000315201, MDP0000241023,
MDP0000352923, MDP0000555457, MDP0000306344, MDP0000233907, MDP0000239999, MDP0000282520, MDP0000500336, MDP0000236601, MDP0000196035, MDP0000309565, MDP0000253438, MDP0000221644, MDP0000209483, MDP0000209007, MDP0000276078, MDP0000290343, MDP0000153205, MDP0000280994, MDP0000557233, MDP0000301971, MDP0000693030, MDP0000312021, MDP0000164749, MDP0000169759, MDP0000299846,
MDP0000202256, MDP0000240852, MDP0000245498, MDP0000428137, MDP0000346650, MDP0000337497, MDP0000796282, MDP0000213618, MDP0000462801, MDP0000288684, MDP0000311623, MDP0000224391, MDP0000327004, MDP0000209084, MDP0000149162, MDP0000244004, MDP0000177612, MDP0000352858, MDP0000541585, MDP0000175323, MDP0000301510, MDP0000213404, MDP0000705059, MDP0000182455, MDP0000321928,
MDP0000290819, MDP0000630768, MDP0000190628, MDP0000875642, MDP0000355908, MDP0000769596, MDP0000136916, MDP0000206186, MDP0000681724, MDP0000436492, MDP0000247630, MDP0000144874, MDP0000166406, MDP0000477387, MDP0000254676, MDP0000574609, MDP0000289383, MDP0000398466, MDP0000242322, MDP0000756173, MDP0000264961, MDP0000278381, MDP0000120408, MDP0000380814, MDP0000300402,
MDP0000189111, MDP0000241462, MDP0000273150, MDP0000320756, MDP0000330776, MDP0000212251, MDP0000305848, MDP0000278894, MDP0000184463, MDP0000141910, MDP0000422617, MDP0000838523, MDP0000157644, MDP0000120484, MDP0000278283, MDP0000764712, MDP0000220038, MDP0000156146, MDP0000539525, MDP0000785391, MDP0000814120, MDP0000314152, MDP0000647791, MDP0000234917, MDP0000199810,
MDP0000623034, MDP0000298705, MDP0000351143, MDP0000163005, MDP0000119754, MDP0000494005, MDP0000410377, MDP0000130613, MDP0000558105, MDP0000647876, MDP0000651617, MDP0000224930, MDP0000365927, MDP0000236726, MDP0000566648, MDP0000471558, MDP0000463624, MDP0000259584, MDP0000227503, MDP0000286382, MDP0000173368, MDP0000273016, MDP0000223016, MDP0000221142, MDP0000295171,
MDP0000209368, MDP0000915455, MDP0000123144, MDP0000773526, MDP0000836711, MDP0000125820, MDP0000246491, MDP0000470500, MDP0000777336, MDP0000711591, MDP0000279754, MDP0000640726, MDP0000281672, MDP0000916788, MDP0000144780, MDP0000321440, MDP0000295189, MDP0000319726, MDP0000248575, MDP0000234024, MDP0000206763, MDP0000728741, MDP0000217662, MDP0000188950, MDP0000259655,
MDP0000325964, MDP0000323330, MDP0000322129, MDP0000119162, MDP0000261960, MDP0000183725, MDP0000319279, MDP0000195910, MDP0000229344, MDP0000276765, MDP0000656457, MDP0000168498, MDP0000274812, MDP0000280415, MDP0000548690, MDP0000189372, MDP0000299568, MDP0000017063, MDP0000874166, MDP0000224275, MDP0000235111, MDP0000320288, MDP0000325652, MDP0000134734, MDP0000203473,
MDP0000124820, MDP0000275128, MDP0000239824, MDP0000322483, MDP0000149366, MDP0000302506, MDP0000161427, MDP0000271007, MDP0000521048, MDP0000213245, MDP0000950987, MDP0000319349, MDP0000283789, MDP0000026750, MDP0000259250, MDP0000356181, MDP0000424190, MDP0000241291, MDP0000462047, MDP0000562306, MDP0000663057, MDP0000431232, MDP0000237988, MDP0000318499, MDP0000314776,
MDP0000861270, MDP0000216060, MDP0000095410, MDP0000225132, MDP0000132181, MDP0000282995, MDP0000158714, MDP0000916623, MDP0000264063, MDP0000213590, MDP0000285531, MDP0000357461, MDP0000265041, MDP0000171465, MDP0000803773, MDP0000284104, MDP0000124388, MDP0000321062, MDP0000296519, MDP0000131617, MDP0000191805, MDP0000121627, MDP0000454854, MDP0000318219, MDP0000367327,
MDP0000199464, MDP0000184292, MDP0000562585, MDP0000559798, MDP0000263330, MDP0000177080, MDP0000269833, MDP0000221663, MDP0000289784, MDP0000499187, MDP0000142975, MDP0000924696, MDP0000134992, MDP0000609021, MDP0000136726, MDP0000303622, MDP0000147250, MDP0000236878, MDP0000131126, MDP0000779831, MDP0000149687, MDP0000581817, MDP0000865807, MDP0000786311, MDP0000299117,
MDP0000249933, MDP0000125959, MDP0000217423, MDP0000303933, MDP0000620125, MDP0000145305, MDP0000462997, MDP0000270884, MDP0000278904, MDP0000192093, MDP0000366338, MDP0000619993, MDP0000137574, MDP0000287585, MDP0000168885, MDP0000245975, MDP0000320381, MDP0000845239, MDP0000149216, MDP0000210434, MDP0000939384, MDP0000547806, MDP0000888412, MDP0000304723, MDP0000280634,
MDP0000430634, MDP0000150088, MDP0000134652, MDP0000365549, MDP0000197580, MDP0000145668, MDP0000187717, MDP0000699296, MDP0000313789, MDP0000525995, MDP0000354335, MDP0000208218, MDP0000250928, MDP0000662768, MDP0000280087, MDP0000732600, MDP0000260850, MDP0000314614, MDP0000172556, MDP0000165310, MDP0000148339, MDP0000759860, MDP0000193819, MDP0000697206, MDP0000176907,
MDP0000130932, MDP0000169050, MDP0000870035, MDP0000171037, MDP0000152819, MDP0000583619, MDP0000933711, MDP0000546392, MDP0000303384, MDP0000245343, MDP0000175120, MDP0000350229, MDP0000375867, MDP0000577142, MDP0000225980, MDP0000455477, MDP0000146411, MDP0000144703, MDP0000346791, MDP0000388415, MDP0000262046, MDP0000171812, MDP0000293745, MDP0000247171, MDP0000640395,
MDP0000275599, MDP0000149091, MDP0000914856, MDP0000411998, MDP0000903895, MDP0000584095, MDP0000128295, MDP0000171443, MDP0000820534, MDP0000259294, MDP0000250047, MDP0000221735, MDP0000258483, MDP0000769801, MDP0000808833, MDP0000181682, MDP0000264082, MDP0000311486, MDP0000233862, MDP0000240062, MDP0000219041, MDP0000266107, MDP0000203071, MDP0000543696, MDP0000219162,
MDP0000351118, MDP0000208713, MDP0000184623, MDP0000193862, MDP0000298491, MDP0000138806, MDP0000269506, MDP0000298722, MDP0000737716, MDP0000858983, MDP0000306730, MDP0000405405, MDP0000356017, MDP0000423436, MDP0000205660, MDP0000550659, MDP0000442780, MDP0000286444, MDP0000272085, MDP0000287735, MDP0000843097, MDP0000242908, MDP0000202230, MDP0000160434, MDP0000130727,
MDP0000118786, MDP0000903417, MDP0000894622, MDP0000162514, MDP0000243918, MDP0000143434, MDP0000533638, MDP0000121244, MDP0000191749, MDP0000205957, MDP0000234344, MDP0000921891, MDP0000268039, MDP0000186584, MDP0000273157, MDP0000134917, MDP0000242313, MDP0000259511, MDP0000436968, MDP0000720237, MDP0000162266, MDP0000327886, MDP0000137481, MDP0000910180, MDP0000262973,
MDP0000118842, MDP0000622177, MDP0000219570, MDP0000253611, MDP0000201844, MDP0000482282, MDP0000149320, MDP0000242564, MDP0000160541, MDP0000167286, MDP0000172133, MDP0000057960, MDP0000283911, MDP0000175609, MDP0000203756, MDP0000136300, MDP0000325376, MDP0000731480, MDP0000130385, MDP0000397437, MDP0000671934, MDP0000731356, MDP0000257669, MDP0000208161, MDP0000290627,
MDP0000829665, MDP0000253127, MDP0000322624, MDP0000735421, MDP0000216586, MDP0000336433, MDP0000788154, MDP0000242852, MDP0000194035, MDP0000169208, MDP0000353907, MDP0000146511, MDP0000235782, MDP0000525934, MDP0000638224, MDP0000134320, MDP0000139805, MDP0000318787, MDP0000123379, MDP0000232417, MDP0000487042, MDP0000097845, MDP0000265651, MDP0000622594, MDP0000814899,
MDP0000242664, MDP0000195798, MDP0000155341, MDP0000321771, MDP0000125487, MDP0000231315, MDP0000238639, MDP0000605598, MDP0000439094, MDP0000274739, MDP0000123611, MDP0000216224, MDP0000244173, MDP0000315241, MDP0000522743, MDP0000435842, MDP0000119544, MDP0000282979, MDP0000193828, MDP0000656961, MDP0000384535, MDP0000225397, MDP0000214489, MDP0000046192, MDP0000297585,
MDP0000131883, MDP0000314739, MDP0000143659, MDP0000245584, MDP0000259667, MDP0000157044, MDP0000636503, MDP0000288897, MDP0000263610, MDP0000257673, MDP0000723762, MDP0000945339, MDP0000920069, MDP0000703260, MDP0000217784, MDP0000230425, MDP0000153855, MDP0000248687, MDP0000206009, MDP0000780462, MDP0000243283, MDP0000304771, MDP0000175004, MDP0000143420, MDP0000309933,
MDP0000300854, MDP0000565238, MDP0000136166, MDP0000341673, MDP0000258933, MDP0000153378, MDP0000629440, MDP0000770775, MDP0000231254, MDP0000288393, MDP0000623979, MDP0000216218, MDP0000171277, MDP0000268092, MDP0000594758, MDP0000774959, MDP0000221709, MDP0000267964, MDP0000279617, MDP0000397638, MDP0000147232, MDP0000164575, MDP0000265164, MDP0000701272, MDP0000308922,
MDP0000203499, MDP0000383313, MDP0000144896, MDP0000722589, MDP0000431239, MDP0000210846, MDP0000152660, MDP0000331179, MDP0000188629, MDP0000128761, MDP0000896198, MDP0000628749, MDP0000199604, MDP0000312169, MDP0000191926, MDP0000950559, MDP0000813267, MDP0000203780, MDP0000868388, MDP0000192859, MDP0000253714, MDP0000247249, MDP0000167066, MDP0000269897, MDP0000268250,
MDP0000680858, MDP0000127521, MDP0000209942, MDP0000294666, MDP0000241365, MDP0000128052, MDP0000847111, MDP0000948518, MDP0000248319, MDP0000305372, MDP0000650225, MDP0000147996, MDP0000171191, MDP0000757564, MDP0000239885, MDP0000706467, MDP0000221993, MDP0000867915, MDP0000215541, MDP0000598183, MDP0000199041, MDP0000306990, MDP0000146068, MDP0000272515, MDP0000701480,
MDP0000203531, MDP0000366291, MDP0000313211, MDP0000208960, MDP0000277883, MDP0000131266, MDP0000224018, MDP0000206216, MDP0000317823, MDP0000218438, MDP0000287266, MDP0000203927, MDP0000319367, MDP0000159058, MDP0000273410, MDP0000819543, MDP0000127715, MDP0000169428, MDP0000409273, MDP0000689225, MDP0000287771, MDP0000279591, MDP0000120324, MDP0000856911, MDP0000365289,
MDP0000197707, MDP0000223691, MDP0000119267, MDP0000240407, MDP0000452772, MDP0000307548, MDP0000269097, MDP0000418474, MDP0000804741, MDP0000228375, MDP0000946260, MDP0000296241, MDP0000249111, MDP0000357799, MDP0000655948, MDP0000407279, MDP0000218935, MDP0000303379, MDP0000216116, MDP0000243888, MDP0000318683, MDP0000215079, MDP0000364675, MDP0000242794, MDP0000248776,
MDP0000548204, MDP0000351362, MDP0000314698, MDP0000682739, MDP0000701514, MDP0000261517, MDP0000321003, MDP0000308056, MDP0000306593, MDP0000149947, MDP0000203478, MDP0000330904, MDP0000191488, MDP0000127588, MDP0000310800, MDP0000279018, MDP0000509877, MDP0000347726, MDP0000834375, MDP0000157089, MDP0000355341, MDP0000695512, MDP0000135720, MDP0000132078, MDP0000658830,
MDP0000224592, MDP0000244986, MDP0000888328, MDP0000252308, MDP0000015854, MDP0000286646, MDP0000561869, MDP0000265295, MDP0000248096, MDP0000292041, MDP0000907313, MDP0000893990, MDP0000633192, MDP0000237539, MDP0000288234, MDP0000341756, MDP0000705762, MDP0000735335, MDP0000464704, MDP0000271925, MDP0000798833, MDP0000210295, MDP0000574113, MDP0000218596, MDP0000262607,
MDP0000179224, MDP0000837610, MDP0000255711, MDP0000223201, MDP0000693024, MDP0000636345, MDP0000313798, MDP0000294017, MDP0000192895, MDP0000248312, MDP0000141531, MDP0000215473, MDP0000250719, MDP0000165960, MDP0000305586, MDP0000158379, MDP0000791177, MDP0000166916, MDP0000258605, MDP0000223735, MDP0000643283, MDP0000229876, MDP0000918304, MDP0000621193, MDP0000126888,
MDP0000176798, MDP0000120962, MDP0000227830, MDP0000627305, MDP0000221350, MDP0000270458, MDP0000173036, MDP0000551496, MDP0000950717, MDP0000132608, MDP0000345985, MDP0000146825, MDP0000941595, MDP0000820780, MDP0000343239, MDP0000252393, MDP0000318621, MDP0000832347, MDP0000245551, MDP0000240300, MDP0000121242, MDP0000120072, MDP0000203823, MDP0000713068, MDP0000276176,
MDP0000139111, MDP0000213299, MDP0000153152, MDP0000163798, MDP0000277077, MDP0000290496, MDP0000481698, MDP0000911521, MDP0000149560, MDP0000816142, MDP0000163360, MDP0000299304, MDP0000183844, MDP0000729114, MDP0000303653, MDP0000236093, MDP0000175305, MDP0000145781, MDP0000825698, MDP0000688212, MDP0000889757, MDP0000122297, MDP0000119447, MDP0000322366, MDP0000139824,
MDP0000413403, MDP0000222238, MDP0000281717, MDP0000261346, MDP0000482005, MDP0000850409, MDP0000251282, MDP0000156424, MDP0000243215, MDP0000172931, MDP0000130278, MDP0000343876, MDP0000156980, MDP0000221956, MDP0000261286, MDP0000821933, MDP0000362058, MDP0000313472, MDP0000140641, MDP0000163419, MDP0000234464, MDP0000795573, MDP0000288984, MDP0000800974, MDP0000301756,
MDP0000320309, MDP0000133933, MDP0000137638, MDP0000310481, MDP0000275463, MDP0000237395, MDP0000127348, MDP0000301612, MDP0000307912, MDP0000665070, MDP0000899100, MDP0000123082, MDP0000161070, MDP0000315519, MDP0000391248, MDP0000266237, MDP0000174388, MDP0000231194, MDP0000934638, MDP0000213991, MDP0000310700, MDP0000721164, MDP0000277675, MDP0000217009, MDP0000302574,
MDP0000217217, MDP0000682317, MDP0000316189, MDP0000144123, MDP0000259992, MDP0000156048, MDP0000326311, MDP0000169487, MDP0000131671, MDP0000354586, MDP0000297861, MDP0000351765, MDP0000869524, MDP0000161977, MDP0000278727, MDP0000315038, MDP0000143611, MDP0000174854, MDP0000287520, MDP0000198217, MDP0000800387, MDP0000322028, MDP0000202184, MDP0000131537, MDP0000181375,
MDP0000892795, MDP0000809280, MDP0000173500, MDP0000133423, MDP0000269215, MDP0000275960, MDP0000155183, MDP0000176426, MDP0000209890, MDP0000256052, MDP0000156863, MDP0000794801, MDP0000377506, MDP0000283732, MDP0000168839, MDP0000802170, MDP0000368129, MDP0000188053, MDP0000180742, MDP0000311146, MDP0000178307, MDP0000252899, MDP0000779091, MDP0000251955, MDP0000808264,
MDP0000405958, MDP0000251810, MDP0000853621, MDP0000220565, MDP0000177891, MDP0000209162, MDP0000327058, MDP0000155947, MDP0000196915, MDP0000265100, MDP0000221713, MDP0000237701, MDP0000209148, MDP0000244598, MDP0000801372, MDP0000208893, MDP0000750535, MDP0000311287, MDP0000811791, MDP0000305583, MDP0000261293, MDP0000141121, MDP0000519214, MDP0000248399, MDP0000869750,
MDP0000822344, MDP0000341734, MDP0000303560, MDP0000123668, MDP0000229939, MDP0000922391, MDP0000214657, MDP0000278697, MDP0000418660, MDP0000849514, MDP0000307208, MDP0000252095, MDP0000270414, MDP0000942148, MDP0000804427, MDP0000141828, MDP0000129223, MDP0000206954, MDP0000138660, MDP0000129019, MDP0000176618, MDP0000220977, MDP0000229611, MDP0000298879, MDP0000127431,
MDP0000197069, MDP0000251155, MDP0000263399, MDP0000295315, MDP0000265696, MDP0000810732, MDP0000266515, MDP0000666438, MDP0000128701, MDP0000317074, MDP0000184906, MDP0000786392, MDP0000216071, MDP0000903969, MDP0000308206, MDP0000307459, MDP0000123078, MDP0000287608, MDP0000163479, MDP0000252069, MDP0000268241, MDP0000638244, MDP0000426097, MDP0000881805, MDP0000310003,
MDP0000135386, MDP0000916313, MDP0000195705, MDP0000148135, MDP0000228238, MDP0000273201, MDP0000261839, MDP0000205784, MDP0000358915, MDP0000809386, MDP0000902119, MDP0000215366, MDP0000126685, MDP0000123462, MDP0000324559, MDP0000240530, MDP0000215920, MDP0000944503, MDP0000186517, MDP0000898407, MDP0000240192, MDP0000126324, MDP0000236500, MDP0000214970, MDP0000222248,
MDP0000288876, MDP0000243042, MDP0000302745, MDP0000289320, MDP0000224397, MDP0000546831, MDP0000129682, MDP0000207359, MDP0000232275, MDP0000123154, MDP0000874482, MDP0000320505, MDP0000282889, MDP0000128743, MDP0000313594, MDP0000605874, MDP0000415081, MDP0000700267, MDP0000187476, MDP0000124873, MDP0000279233, MDP0000314765, MDP0000299680, MDP0000286160, MDP0000898325,
MDP0000128924, MDP0000155966, MDP0000208337, MDP0000173508, MDP0000207831, MDP0000655180, MDP0000174664, MDP0000356382, MDP0000150086, MDP0000557633, MDP0000177167, MDP0000720588, MDP0000456855, MDP0000139446, MDP0000586116, MDP0000212174, MDP0000223579, MDP0000284758, MDP0000233503, MDP0000172772, MDP0000219539, MDP0000169721, MDP0000466345, MDP0000580570, MDP0000353698,
MDP0000948924, MDP0000198994, MDP0000247901, MDP0000635733, MDP0000325078, MDP0000855671, MDP0000324966, MDP0000138860, MDP0000194507, MDP0000158373, MDP0000674141, MDP0000792444, MDP0000285733, MDP0000192721, MDP0000262666, MDP0000121595, MDP0000316176, MDP0000432745, MDP0000165865, MDP0000824178, MDP0000227211, MDP0000254412, MDP0000236138, MDP0000157352, MDP0000128658,
MDP0000680997, MDP0000731680, MDP0000167445, MDP0000912146, MDP0000278144, MDP0000299064, MDP0000808437, MDP0000172478, MDP0000228815, MDP0000789039, MDP0000532022, MDP0000493959, MDP0000188446, MDP0000124078, MDP0000153861, MDP0000368235, MDP0000307438, MDP0000305387, MDP0000835036, MDP0000293614, MDP0000544331, MDP0000280903, MDP0000794927, MDP0000129005, MDP0000197733,
MDP0000143379, MDP0000216575, MDP0000156408, MDP0000273960, MDP0000465400, MDP0000231466, MDP0000134624, MDP0000217687, MDP0000137383, MDP0000163790, MDP0000074681, MDP0000829803, MDP0000147446, MDP0000766814, MDP0000318455, MDP0000422409, MDP0000866509, MDP0000301862, MDP0000155718, MDP0000229967, MDP0000568126, MDP0000544957, MDP0000858252, MDP0000144555, MDP0000156895,
MDP0000380035, MDP0000278731, MDP0000778327, MDP0000359452, MDP0000600531, MDP0000844514, MDP0000234431, MDP0000256484, MDP0000787701, MDP0000484847, MDP0000786385, MDP0000174128, MDP0000189396, MDP0000651991, MDP0000275440, MDP0000176234, MDP0000321945, MDP0000157387, MDP0000256463, MDP0000491662, MDP0000298216, MDP0000309051, MDP0000154436, MDP0000141463, MDP0000170822,
MDP0000208585, MDP0000338377, MDP0000577455, MDP0000671563, MDP0000319192, MDP0000637704, MDP0000231032, MDP0000202290, MDP0000373251, MDP0000132030, MDP0000489815, MDP0000248531, MDP0000119209, MDP0000269528, MDP0000185553, MDP0000220676, MDP0000581514, MDP0000188322, MDP0000341277, MDP0000267707, MDP0000238884, MDP0000188767, MDP0000250980, MDP0000581832, MDP0000253526,
MDP0000822581, MDP0000154757, MDP0000243995, MDP0000654861, MDP0000205654, MDP0000443611, MDP0000196340, MDP0000231890, MDP0000209731, MDP0000631295, MDP0000489011, MDP0000922842, MDP0000227551, MDP0000282095, MDP0000205216, MDP0000156837, MDP0000191472, MDP0000782166, MDP0000177786, MDP0000216217, MDP0000257627, MDP0000598262, MDP0000254851, MDP0000172127, MDP0000286851,
MDP0000296871, MDP0000259556, MDP0000516713, MDP0000221588, MDP0000803194, MDP0000180963, MDP0000282778, MDP0000231072, MDP0000612537, MDP0000525094, MDP0000759797, MDP0000477969, MDP0000198602, MDP0000190945, MDP0000799741, MDP0000251164, MDP0000195583, MDP0000328960, MDP0000314020, MDP0000221961, MDP0000275798, MDP0000221873, MDP0000265328, MDP0000463259, MDP0000123102,
MDP0000244884, MDP0000222713, MDP0000249074, MDP0000610729, MDP0000153450, MDP0000230594, MDP0000155792, MDP0000321577, MDP0000561479, MDP0000198792, MDP0000358955, MDP0000853319, MDP0000204076, MDP0000214259, MDP0000160504, MDP0000183189, MDP0000238571, MDP0000932976, MDP0000389664, MDP0000241271, MDP0000914438, MDP0000289392, MDP0000157191, MDP0000320419, MDP0000308336,
MDP0000233390, MDP0000907712, MDP0000531275, MDP0000319818, MDP0000823559, MDP0000906542, MDP0000380530, MDP0000632650, MDP0000264715, MDP0000242235, MDP0000274266, MDP0000280075, MDP0000138292, MDP0000602145, MDP0000171686, MDP0000358346, MDP0000191867, MDP0000442083, MDP0000771002, MDP0000273989, MDP0000541865, MDP0000388226, MDP0000183758, MDP0000322247, MDP0000339332,
MDP0000314934, MDP0000255817, MDP0000270789, MDP0000281885, MDP0000345372, MDP0000316705, MDP0000726802, MDP0000501350, MDP0000204639, MDP0000238161, MDP0000141874, MDP0000196332, MDP0000866773, MDP0000805895, MDP0000507001, MDP0000156847, MDP0000129221, MDP0000418096, MDP0000321729, MDP0000251255, MDP0000272522, MDP0000291838, MDP0000846644, MDP0000822948, MDP0000150087,
MDP0000318995, MDP0000151153, MDP0000138173, MDP0000315833, MDP0000306213, MDP0000219909, MDP0000295841, MDP0000135168, MDP0000282919, MDP0000318965, MDP0000861752, MDP0000788371, MDP0000305349, MDP0000269454, MDP0000175950, MDP0000302426, MDP0000168341, MDP0000823066, MDP0000734768, MDP0000226193, MDP0000824713, MDP0000398639, MDP0000771242, MDP0000815713, MDP0000162030,
MDP0000170069, MDP0000352750, MDP0000121743, MDP0000270339, MDP0000244886, MDP0000222414, MDP0000290880, MDP0000315706, MDP0000306381, MDP0000404722, MDP0000141005, MDP0000156620, MDP0000147908, MDP0000226967, MDP0000334368, MDP0000425449, MDP0000304892, MDP0000152366, MDP0000764121, MDP0000170360, MDP0000945007, MDP0000236441, MDP0000501204, MDP0000841415, MDP0000203740,
MDP0000164822, MDP0000359460, MDP0000876280, MDP0000150260, MDP0000220138, MDP0000172375, MDP0000231873, MDP0000300921, MDP0000700484, MDP0000302496, MDP0000239892, MDP0000288968, MDP0000595664, MDP0000478479, MDP0000148337, MDP0000550688, MDP0000250145, MDP0000915864, MDP0000699845, MDP0000277672, MDP0000208322, MDP0000333373, MDP0000690232, MDP0000310917, MDP0000365508,
MDP0000158054, MDP0000222269, MDP0000270966, MDP0000631736, MDP0000123573, MDP0000169985, MDP0000125618, MDP0000464121, MDP0000297323, MDP0000364772, MDP0000548560, MDP0000134868, MDP0000293180, MDP0000269200, MDP0000349966, MDP0000318526, MDP0000231385, MDP0000514035, MDP0000299240, MDP0000940828, MDP0000234595, MDP0000366353, MDP0000240613, MDP0000174791, MDP0000302772,
MDP0000254231, MDP0000173048, MDP0000151471, MDP0000272753, MDP0000505481, MDP0000714778, MDP0000641053, MDP0000290182, MDP0000258871, MDP0000136491, MDP0000180043, MDP0000877129, MDP0000585735, MDP0000608722, MDP0000798514, MDP0000191559, MDP0000271797, MDP0000165547, MDP0000302776, MDP0000320102, MDP0000262701, MDP0000233166, MDP0000348003, MDP0000704111, MDP0000834180,
MDP0000166886, MDP0000164504, MDP0000280298, MDP0000507493, MDP0000194025, MDP0000292940, MDP0000187438, MDP0000147628, MDP0000287729, MDP0000202690, MDP0000398365, MDP0000246903, MDP0000291399, MDP0000147814, MDP0000204375, MDP0000320714, MDP0000389186, MDP0000291866, MDP0000225236, MDP0000130803, MDP0000267024, MDP0000775934, MDP0000332074, MDP0000308844, MDP0000291592,
MDP0000234546, MDP0000050082, MDP0000558972, MDP0000278892, MDP0000301931, MDP0000798443, MDP0000578243, MDP0000311726, MDP0000229754, MDP0000249941, MDP0000242855, MDP0000207523, MDP0000388640, MDP0000486228, MDP0000017200, MDP0000875320, MDP0000763968, MDP0000870539, MDP0000736369, MDP0000856971, MDP0000332474, MDP0000394944, MDP0000339917, MDP0000224808, MDP0000322171,
MDP0000293245, MDP0000236361, MDP0000810232, MDP0000727958, MDP0000904014, MDP0000137816, MDP0000218680, MDP0000182740, MDP0000296673, MDP0000157404, MDP0000145065, MDP0000150879, MDP0000203493, MDP0000384319, MDP0000233559, MDP0000175610, MDP0000831043, MDP0000232611, MDP0000212975, MDP0000159559, MDP0000153410, MDP0000251438, MDP0000504145, MDP0000223040, MDP0000246956,
MDP0000177939, MDP0000119191, MDP0000238209, MDP0000912127, MDP0000184486, MDP0000839889, MDP0000154767, MDP0000481757, MDP0000263589, MDP0000530864, MDP0000163314, MDP0000290546, MDP0000456223, MDP0000292260, MDP0000637875, MDP0000385713, MDP0000143222, MDP0000192830, MDP0000256442, MDP0000599857, MDP0000555985, MDP0000330957, MDP0000255503, MDP0000256989, MDP0000699853,
MDP0000162391, MDP0000164035, MDP0000927279, MDP0000136479, MDP0000318868, MDP0000121830, MDP0000182402, MDP0000233239, MDP0000143036, MDP0000148483, MDP0000503672, MDP0000190478, MDP0000172296, MDP0000680513, MDP0000573490, MDP0000746482, MDP0000262974, MDP0000158836, MDP0000137006, MDP0000266991, MDP0000910487, MDP0000301320, MDP0000203024, MDP0000296918, MDP0000232532,
MDP0000217514, MDP0000725733, MDP0000282390, MDP0000069451, MDP0000260800, MDP0000947568, MDP0000293840, MDP0000200818, MDP0000292640, MDP0000680057, MDP0000238238, MDP0000168932, MDP0000892891, MDP0000135763, MDP0000793089, MDP0000203591, MDP0000191823, MDP0000270365, MDP0000191460, MDP0000708034, MDP0000208437, MDP0000276932, MDP0000286463, MDP0000258016, MDP0000232737,
MDP0000643422, MDP0000031172, MDP0000679280, MDP0000263295, MDP0000381662, MDP0000291043, MDP0000296334, MDP0000123954, MDP0000226697, MDP0000291373, MDP0000565527, MDP0000370880, MDP0000189779, MDP0000220501, MDP0000209845, MDP0000719421, MDP0000573521, MDP0000661167, MDP0000317140, MDP0000281777, MDP0000229469, MDP0000285612, MDP0000233356, MDP0000221801, MDP0000310767
